MapMan bin: Phytohormone action > ethylene > biosynthesis
Species: Tripterygium wilfordii
Database: MapMan bin assignment (PLAZA 5.0)
Identifier: 11.5.1
Parent bin: Phytohormone action > ethylene
Child terms with annotated genes: Phytohormone action > ethylene > biosynthesis > 1-aminocyclopropane-1-carboxylate (ACC) synthase (8); Phytohormone action > ethylene > biosynthesis > 1-aminocyclopropane-1-carboxylate (ACC) oxidase (6); Phytohormone action > ethylene > biosynthesis > regulatory substrate adaptor of CUL3-BTB E3 ubiquitin ligase (ETO) (4)

Phytohormone action > ethylene > biosynthesis > 1-aminocyclopropane-1-carboxylate (ACC) synthase (8):
TWI56G1309, TWI53G1084, TWI34G1231, TWI23G1044, TWI15G0473, TWI81G0787, TWI14G0907, TWI74G0517

Phytohormone action > ethylene > biosynthesis > 1-aminocyclopropane-1-carboxylate (ACC) oxidase (6):
TWI63G1432, TWI60G1646, TWI18G0326, TWI63G0461, TWI38G0632, TWI36G0508

Phytohormone action > ethylene > biosynthesis > regulatory substrate adaptor of CUL3-BTB E3 ubiquitin ligase (ETO) (4):
- TWI74G1179
- TWI75G1474
- TWI18G0397
- TWI31G1465
